# Pentose phosphate pathway - Biomphalaria glabrata (bloodfluke planorb)
KEGG pathway bgt00030
Organism: Biomphalaria glabrata (bloodfluke planorb) (Eukaryotes > Animals > other Protostomes > Mollusks)
The steps and any description are KEGG's general ones. This genome's genes are matched to them by orthology.
Class: Metabolism > Carbohydrate metabolism

The pentose phosphate pathway is a process of glucose turnover that produces NADPH as reducing equivalents and pentoses as essential parts of nucleotides. There are two different phases in the pathway. One is irreversible oxidative phase in which glucose-6P is converted to ribulose-5P by oxidative decarboxylation, and NADPH is generated. The other is reversible non-oxidative phase in which phosphorylated sugars are interconverted to generate xylulose-5P, ribulose-5P, and ribose-5P. Phosphoribosyl pyrophosphate (PRPP) formed from ribose-5P is an activated compound used in the biosynthesis of histidine and purine/pyrimidine nucleotides. This pathway map also shows the Entner-Doudoroff pathway where 6-P-gluconate is dehydrated and then cleaved into pyruvate and glyceraldehyde-3P.

Pentose phosphate pathway (Pentose phosphate cycle) (module M00004, complete in this genome)
1. beta-D-Glucose 6-phosphate => D-Glucono-1,5-lactone 6-phosphate. beta-D-Glucose 6-phosphate + NADP+ <=> D-Glucono-1,5-lactone 6-phosphate + NADPH + H+ (R02736, EC 1.1.1.363, 1.1.1.49). Catalysed by glucose-6-phosphate 1-dehydrogenase: 106079923; hexose-6-phosphate dehydrogenase: 106060912. Alternatively: beta-D-Glucose 6-phosphate + NAD+ <=> D-Glucono-1,5-lactone 6-phosphate + NADH + H+ (R10907, EC 1.1.1.363). Catalysed by glucose-6-phosphate 1-dehydrogenase: 106079923.
2. D-Glucono-1,5-lactone 6-phosphate => 6-Phospho-D-gluconate. D-Glucono-1,5-lactone 6-phosphate + H2O <=> 6-Phospho-D-gluconate (R02035, EC 3.1.1.31). Catalysed by 6-phosphogluconolactonase: 106078864; hexose-6-phosphate dehydrogenase: 106060912.
3. 6-Phospho-D-gluconate => D-Ribulose 5-phosphate. 6-Phospho-D-gluconate + NADP+ <=> D-Ribulose 5-phosphate + CO2 + NADPH + H+ (R01528, EC 1.1.1.44). Catalysed by 6-phosphogluconate dehydrogenase: 106056049. Alternatively: 6-Phospho-D-gluconate + NAD+ <=> D-Ribulose 5-phosphate + CO2 + NADH + H+ (R10221, EC 1.1.1.343). Catalysed by 6-phosphogluconate dehydrogenase: 106056049.
4. D-Ribulose 5-phosphate <=> D-Xylulose 5-phosphate (R01529, EC 5.1.3.1). Catalysed by ribulose-phosphate 3-epimerase: 106058709.
5. From the product of step 3: D-Ribulose 5-phosphate <=> D-Ribose 5-phosphate. D-Ribose 5-phosphate <=> D-Ribulose 5-phosphate (R01056, EC 5.3.1.6). Catalysed by ribose 5-phosphate isomerase A: 106064560.
6. D-Ribose 5-phosphate + D-Xylulose 5-phosphate <=> Sedoheptulose 7-phosphate + D-Glyceraldehyde 3-phosphate. Sedoheptulose 7-phosphate + D-Glyceraldehyde 3-phosphate <=> D-Ribose 5-phosphate + D-Xylulose 5-phosphate (R01641, EC 2.2.1.1). Catalysed by transketolase: 106053035.
7. Sedoheptulose 7-phosphate + D-Glyceraldehyde 3-phosphate <=> D-Erythrose 4-phosphate + D-Fructose 6-phosphate (R08575, EC 2.2.1.2). Catalysed by transaldolase: 106070602.
8. D-Erythrose 4-phosphate + D-Xylulose 5-phosphate <=> D-Fructose 6-phosphate + D-Glyceraldehyde 3-phosphate. D-Fructose 6-phosphate + D-Glyceraldehyde 3-phosphate <=> D-Erythrose 4-phosphate + D-Xylulose 5-phosphate (R01067, EC 2.2.1.1). Catalysed by transketolase: 106053035.
9. D-Fructose 6-phosphate <=> alpha-D-Glucose 6-phosphate. alpha-D-Glucose 6-phosphate <=> D-Fructose 6-phosphate (R13199, EC 5.3.1.9). Catalysed by glucose-6-phosphate isomerase: 106063350.
10. alpha-D-Glucose 6-phosphate <=> beta-D-Glucose 6-phosphate (R02739, EC 5.3.1.9). Catalysed by glucose-6-phosphate isomerase: 106063350.

Further reactions
* D-Fructose 6-phosphate => D-Fructose 1,6-bisphosphate. ATP + D-Fructose 6-phosphate <=> ADP + D-Fructose 1,6-bisphosphate (R00756, EC 2.7.1.11). Catalysed by 6-phosphofructokinase 1: 106056662, 106060056.
* D-Fructose 1,6-bisphosphate <=> D-Glyceraldehyde 3-phosphate. D-Fructose 1,6-bisphosphate <=> Glycerone phosphate + D-Glyceraldehyde 3-phosphate (R01068, EC 4.1.2.13). Catalysed by fructose-bisphosphate aldolase, class I: 106068389, 106068737, 106075140.
* D-Ribose 5-phosphate <=> 5-Phospho-alpha-D-ribose 1-diphosphate. ATP + D-Ribose 5-phosphate <=> AMP + 5-Phospho-alpha-D-ribose 1-diphosphate (R01049, EC 2.7.6.1). Catalysed by ribose-phosphate pyrophosphokinase: 106056791.
* D-Fructose 1,6-bisphosphate => D-Fructose 6-phosphate. D-Fructose 1,6-bisphosphate + H2O <=> D-Fructose 6-phosphate + Orthophosphate (R00762, EC 3.1.3.11). Catalysed by fructose-1,6-bisphosphatase I: 106074797.
* alpha-D-Glucose 6-phosphate <=> beta-D-Fructose 6-phosphate (R02740, EC 5.3.1.9). Catalysed by glucose-6-phosphate isomerase: 106063350.
* D-Gluconic acid => 6-Phospho-D-gluconate. ATP + D-Gluconic acid <=> ADP + 6-Phospho-D-gluconate (R01737, EC 2.7.1.12). Catalysed by gluconokinase: 106073613.
* D-Glycerate => 2-Phospho-D-glycerate. D-Glycerate + ATP <=> 2-Phospho-D-glycerate + ADP (R08572, EC 2.7.1.165). Catalysed by glycerate 2-kinase: 106054084, 106054085, 106054086.
* D-Glucono-1,5-lactone => D-Gluconic acid. D-Glucono-1,5-lactone + H2O <=> D-Gluconic acid (R01519, EC 3.1.1.17). Catalysed by gluconolactonase: 106059244.
* D-Ribose <=> D-Ribose 5-phosphate. ATP + D-Ribose <=> ADP + D-Ribose 5-phosphate (R01051, EC 2.7.1.15). Catalysed by ribokinase: 106062027.
* alpha-D-Ribose 1-phosphate <=> D-Ribose 5-phosphate (R01057, EC 5.4.2.2, 5.4.2.7). Catalysed by phosphoglucomutase: 106064351; phosphoglucomutase / phosphopentomutase: 106068484.
* Sedoheptulose => Sedoheptulose 7-phosphate. ATP + Sedoheptulose <=> ADP + Sedoheptulose 7-phosphate (R01844, EC 2.7.1.14). Catalysed by sedoheptulokinase: 106070238.
* 2-Deoxy-D-ribose 1-phosphate <=> 2-Deoxy-D-ribose 5-phosphate (R02749, EC 5.4.2.7). Catalysed by phosphoglucomutase / phosphopentomutase: 106068484.
* 2-Deoxy-D-ribose 5-phosphate <=> D-Glyceraldehyde 3-phosphate. 2-Deoxy-D-ribose 5-phosphate <=> D-Glyceraldehyde 3-phosphate + Acetaldehyde (R01066, EC 4.1.2.4). Catalysed by deoxyribose-phosphate aldolase: 106050946.
* Deoxyribose <=> 2-Deoxy-D-ribose 5-phosphate. 2-Deoxy-D-ribose 5-phosphate + ADP <=> Deoxyribose + ATP (R02750, EC 2.7.1.15). Catalysed by ribokinase: 106062027.

Compounds on the reference map, across all species
Pyruvate; D-Glucose; D-Fructose 6-phosphate; D-Ribose 5-phosphate; D-Glyceraldehyde 3-phosphate; 5-Phospho-alpha-D-ribose 1-diphosphate; D-Ribose; 3-Phospho-D-glycerate; D-Glucono-1,5-lactone; D-Ribulose 5-phosphate; 2-Dehydro-3-deoxy-D-gluconate; beta-D-Glucose; D-Xylulose 5-phosphate; D-Gluconic acid; D-Glycerate; D-Erythrose 4-phosphate; 6-Phospho-D-gluconate; D-Fructose 1,6-bisphosphate; D-Glyceraldehyde; alpha-D-Ribose 1-phosphate; 2-Phospho-D-glycerate; alpha-D-Glucose 6-phosphate; 2-Deoxy-D-ribose 1-phosphate; 2-Deoxy-D-ribose 5-phosphate; D-Ribose 1,5-bisphosphate; beta-D-Glucose 6-phosphate; D-Ribulose 1,5-bisphosphate; 6-Phospho-2-dehydro-D-gluconate; D-Glucono-1,5-lactone 6-phosphate; Deoxyribose; Sedoheptulose; 2-Amino-2-deoxy-D-gluconate; 2-Dehydro-3-deoxy-6-phospho-D-gluconate; Sedoheptulose 7-phosphate; D-arabino-Hex-3-ulose 6-phosphate; 2-Keto-D-gluconic acid; D-Glucosaminate-6-phosphate

Modules complete in this genome
* Pentose phosphate pathway (Pentose phosphate cycle) (M00004)
* PRPP biosynthesis, ribose-5P => PRPP (M00005)
* Pentose phosphate pathway, oxidative phase, glucose-6P => ribulose-5P (M00006)
* Pentose phosphate pathway, non-oxidative phase, fructose-6P => ribose-5P (M00007)

Related pathways
* Glycolysis / Gluconeogenesis; Pentose and glucuronate interconversions; Galactose metabolism; Purine metabolism; Pyrimidine metabolism; Histidine metabolism; Glyoxylate and dicarboxylate metabolism; Vitamin B6 metabolism
